Heme O biosynthesis in Draconibacterium halophilum

Class: Porphyrin-containing compound metabolism. Proteins placed by automatic annotation (unreviewed entries).

Sub-pathway: heme O from protoheme
Step 1 of 1: heme o synthase (EC 2.5.1.141). Genes: ctaB (G0Q07_19170, A0A6C0RGP5)
  heme b + (2E,6E)-farnesyl diphosphate + H2O = Fe(II)-heme o + diphosphate [RHEA:28070]
